Organism: Microbotryum lychnidis-dioicae p1A1 Lamole. Proteins placed by automatic annotation (unreviewed entries).

Sub-pathway: allantoate from (S)-allantoin
Step 1 of 1: allantoinase (EC 3.5.2.5). Genes: MVLG_01431 (U5H240)
  (S)-allantoin + H2O = allantoate + H(+) [RHEA:17029]

Pathway: (S)-allantoin degradation (nitrogen metabolism) in Microbotryum lychnidis-dioicae p1A1 Lamole.
